Lipoprotein biosynthesis (signal peptide cleavage) in Sulfuriferula multivorans

Class: Protein modification. Proteins placed by automatic annotation (unreviewed entries).

Other members. Genes: lspA (SFMTTN_0256, A0A401JA63)
